Root angle formation: elongation and curvature response

Organism: Chlamydomonas reinhardtii
Source: Plant Reactome R-CRE-9916190; GO: gravitropism (GO:0009630)

Inferred computationally, by protein orthology, from the curated rice pathway; names of forms and residue numbers follow that pathway's proteins.

Parent pathway: Root gravitropism
Sub-pathways:
- Reactive oxygen species (ROS) homeostasis

Genes (sub-pathways included) (2): CHLRE_10g436050v5, CHLRE_13g605150v5
Oryza sativa Japonica Group genes: RBOHE, RBOHF